Organism: Ciceribacter lividus. Proteins placed by automatic annotation (unreviewed entries).

Sub-pathway: AMP from ADP
Step 1 of 1: adenylate kinase (EC 2.7.4.3). Genes: adk (DFR48_102427, A0A6I7HUP7)
  AMP + ATP = 2 ADP [RHEA:12973]

Sub-pathway: AMP from adenine
Step 1 of 1: adenine phosphoribosyltransferase (EC 2.4.2.7). Genes: apt (DFR48_101227, A0A6I7HSP2)
  AMP + diphosphate = 5-phospho-alpha-D-ribose 1-diphosphate + adenine [RHEA:16609]

Pathway: AMP biosynthesis via salvage pathway (purine metabolism) in Ciceribacter lividus.
